7-cyano-7-deazaguanine biosynthesis in Kingella potus

Class: Purine metabolism. Proteins placed by automatic annotation (unreviewed entries).

Member: 6-carboxytetrahydropterin synthase (EC 4.1.2.50). Genes: NCTC13336_00276 (A0A377QZB2)
  7,8-dihydroneopterin 3'-triphosphate + H2O = 6-carboxy-5,6,7,8-tetrahydropterin + triphosphate + acetaldehyde + 2 H(+) [RHEA:27966]
Member: 7-carboxy-7-deazaguanine synthase (EC 4.3.99.3). Genes: queE (NCTC13336_00275, A0A377QYX8)
  6-carboxy-5,6,7,8-tetrahydropterin + H(+) = 7-carboxy-7-carbaguanine + NH4(+) [RHEA:27974]
Member: 7-cyano-7-deazaguanine synthase (EC 6.3.4.20). Genes: queC (NCTC13336_00282, A0A377QXG4)
  7-carboxy-7-carbaguanine + NH4(+) + 2 ATP = 7-cyano-7-carbaguanine + 2 AMP + 2 diphosphate + 2 H(+) [RHEA:27982]
